Organism: Thrips palmi. Proteins placed by automatic annotation (unreviewed entries).

Member: 2-methoxy-6-polyprenyl-1,4-benzoquinol methylase (EC 2.1.1.201). Genes: LOC117642860 (A0A6P8YTF8)
  a 2-methoxy-6-(all-trans-polyprenyl)benzene-1,4-diol + S-adenosyl-L-methionine = a 5-methoxy-2-methyl-3-(all-trans-polyprenyl)benzene-1,4-diol + S-adenosyl-L-homocysteine + H(+) [RHEA:28286]
Member: 4-hydroxybenzoate polyprenyltransferase (EC 2.5.1.39). Genes: LOC117651303 (A0A6P9A015)
  an all-trans-polyprenyl diphosphate + 4-hydroxybenzoate = a 4-hydroxy-3-(all-trans-polyprenyl)benzoate + diphosphate [RHEA:44504]
  all-trans-decaprenyl diphosphate + 4-hydroxybenzoate = 4-hydroxy-3-(all-trans-decaprenyl)benzoate + diphosphate [RHEA:44564]
  all-trans-nonaprenyl diphosphate + 4-hydroxybenzoate = 4-hydroxy-3-(all-trans-nonaprenyl)benzoate + diphosphate [RHEA:17709]
Member: 3-demethoxyubiquinol 3-hydroxylase (EC 1.14.99.60). Genes: LOC117643205 (A0A6P8YDT8)
  a 5-methoxy-2-methyl-3-(all-trans-polyprenyl)benzene-1,4-diol + AH2 + O2 = a 3-demethylubiquinol + A + H2O [RHEA:50908]
Member: 4-hydroxy-3-methoxy-5-polyprenylbenzoate decarboxylase (EC 4.1.1.130). Genes: LOC117653745 (A0A6P9ADB8)
  a 4-hydroxy-3-methoxy-5-(all-trans-polyprenyl)benzoate + H(+) = a 2-methoxy-6-(all-trans-polyprenyl)phenol + CO2 [RHEA:81179]
Member: 2-methoxy-6-polyprenylphenol 4-hydroxylase (EC 1.14.15.46); 4-hydroxy-3-polyprenylbenzoate 5-hydroxylase (EC 1.14.15.45). Genes: LOC117646631 (A0A6P8YU69)
  a 2-methoxy-6-(all-trans-polyprenyl)phenol + 2 reduced [2Fe-2S]-[ferredoxin] + O2 + 2 H(+) = a 2-methoxy-6-(all-trans-polyprenyl)benzene-1,4-diol + 2 oxidized [2Fe-2S]-[ferredoxin] + H2O [RHEA:81183]
  a 4-hydroxy-3-(all-trans-polyprenyl)benzoate + 2 reduced [2Fe-2S]-[ferredoxin] + O2 + 2 H(+) = a 3,4-dihydroxy-5-(all-trans-polyprenyl)benzoate + 2 oxidized [2Fe-2S]-[ferredoxin] + H2O [RHEA:81195]
Other members. Genes: LOC117650317 (A0A6P8ZXK3)

Pathway: ubiquinone biosynthesis (cofactor biosynthesis) in Thrips palmi.
